6-hydroxymethyl-dihydropterin diphosphate biosynthesis I

Organism: Sorghum bicolor
Source: SorghumBicolorCyc table of 20230103 (computationally predicted pathway/genome database)

Identifier: PWY-6147
Pathway class: 6-Hydroxymethyl-Dihydropterin Diphosphate Biosynthesis
Evidence in the reference record: experimental

Summary (from the reference record of this pathway):
6-hydroxymethyl-dihydropterin diphosphate is the pterin precursor for the biosynthesis of several important cofactors, including tetrahydrofolate, methanopterin and sarcinapterin. This pterin is synthesized from GTP in a pathway that starts with GTP cyclohydrolase I, which converts GTP into 7,8-dihydroneopterin triphosphate. The triphosphate motif is removed by process that is still not completely understood, and the resulting 7,8-dihydro-D-neopterin is converted to 6-hydroxymethyl-7,8-dihydropterin by dihydroneopterin aldolase (FolB). In plants the pterin moiety is formed from GTP in the cytosol.

Steps:
1. GTP + H2O => H+ + formate + 7,8-dihydroneopterin 3'-triphosphate (EC 3.5.4.16; GTP-CYCLOHYDRO-I-RXN)
   enzyme: GTP cyclohydrolase I, encoded by Sobic.006G254100
2. 7,8-dihydroneopterin 3'-triphosphate + H2O => H+ + 7,8-dihydroneopterin 3'-phosphate + diphosphate (EC 3.6.1.67; H2NEOPTERINP3PYROPHOSPHOHYDRO-RXN)
   no enzyme is linked to this step in the database
3. 7,8-dihydroneopterin 3'-phosphate + H2O => D-erythro-7,8-dihydroneopterin + phosphate (EC 3.6.1; DIHYDRONEOPTERIN-MONO-P-DEPHOS-RXN)
   no enzyme is linked to this step in the database
4. D-erythro-7,8-dihydroneopterin => glycolaldehyde + 6-(hydroxymethyl)-7,8-dihydropterin (EC 4.1.2.25; H2NEOPTERINALDOL-RXN)
   enzyme: dihydroneopterin aldolase, encoded by Sobic.007G172600, Sobic.002G296500
5. 6-(hydroxymethyl)-7,8-dihydropterin + ATP => H+ + (7,8-dihydropterin-6-yl)methyl diphosphate + AMP (EC 2.7.6.3; H2PTERIDINEPYROPHOSPHOKIN-RXN)
   enzyme: 2-amino-4-hydroxy-6-hydroxymethyldihydropteridine diphosphokinase, encoded by Sobic.003G146800, Sobic.002G376200

Genes (5): Sobic.006G254100, Sobic.007G172600, Sobic.002G296500, Sobic.003G146800, Sobic.002G376200
